# Galactose metabolism - Bacterioplanes sanyensis
KEGG pathway bsan00052
Organism: Bacterioplanes sanyensis (Prokaryotes > Bacteria > other Gammaproteobacteria > Bacterioplanes)
Genes are placed on KEGG's reference pathway by orthology. The organism may not use every step.
Class: Metabolism > Carbohydrate metabolism

## Reactions
UDP-alpha-D-galactose <=> UDP-glucose. UDP-glucose <=> UDP-alpha-D-galactose (R00291, EC 5.1.3.2). Catalysed by UDP-glucose 4-epimerase: CHH28_07785.
D-Glucose 1-phosphate <=> UDP-glucose. UTP + D-Glucose 1-phosphate <=> Diphosphate + UDP-glucose (R00289, EC 2.7.7.9). Catalysed by UTP--glucose-1-phosphate uridylyltransferase: galU (CHH28_12690).
D-Glucose 1-phosphate <=> alpha-D-Glucose 6-phosphate (R00959, EC 5.4.2.2). Catalysed by phosphomannomutase / phosphoglucomutase: CHH28_03010.
